One subsystem of EMBL GEMs Enterococcus rivorum LMG 25899, a genome-scale metabolic model of Enterococcus rivorum LMG 25899: 3 reactions and 4 genes.
The model file names no subsystems; reactions are grouped by the subsystem or pathway that their identifiers have in BiGG, VMH, KEGG or MetaCyc, so a group may be only a fragment of its pathway.

reaction | equation | compartment | EC | gene rule | PMID
Alcohol dehydrogenase  glycerol  NADP | D-Glyceraldehyde + H+ + Nicotinamide adenine dinucleotide phosphate - reduced => Glycerol + Nicotinamide adenine dinucleotide phosphate | cytosol | 1.1.1.72 | WP_069698466.1 | -
Dihydroxyacetone kinase | ATP + Dihydroxyacetone => ADP + Dihydroxyacetone phosphate + H+ | cytosol | 2.7.1.29 | WP_069698212.1 or WP_069698431.1 | -
D-Glyceraldehyde dehydrogenase | D-Glyceraldehyde + H2O + Nicotinamide adenine dinucleotide => (R)-Glycerate + 2 H+ + Nicotinamide adenine dinucleotide - reduced | cytosol | 1.2.1.3 | WP_069699379.1 | -

Genes: WP_069698466.1, WP_069698212.1, WP_069698431.1, WP_069699379.1

Subsystem: Glycerolipid metabolism